# RNA biosynthesis > transcriptional regulation > transcription factor (TUB)

Organism: Carpinus fangiana
Source: MapMan bin assignment (PLAZA 5.0)

Genes assigned to this bin (6):
Cfa018172, Cfa005559, Cfa015497, Cfa001847, Cfa006028, Cfa019564

Identifier: 15.5.21
Parent bin: RNA biosynthesis > transcriptional regulation
